# Carbohydrate metabolism > sucrose metabolism > biosynthesis > cytosolic phosphoglucomutase

Organism: Oryza alta
Source: MapMan bin assignment (PLAZA 5.0)

Genes assigned to this bin (2):
- GWHGAZTO026331
- GWHGAZTO076250

Identifier: 3.1.2.5
Parent bin: Carbohydrate metabolism > sucrose metabolism > biosynthesis
